Organism: Capsicum annuum
Source: MapMan bin assignment (PLAZA 5.0)

Genes assigned to this bin (6):
CAN.G965.5, CAN.G278.2, CAN.G256.22, CAN.G1526.6, CAN.G262.7, CAN.G939.5

MapMan bin: Photosynthesis > photophosphorylation > chlororespiration > NADH dehydrogenase-like (NDH) complex > membrane subcomplex M > component NdhG
Identifier: 1.1.8.1.1.7
Parent bin: Photosynthesis > photophosphorylation > chlororespiration > NADH dehydrogenase-like (NDH) complex > membrane subcomplex M
